Organism: Allium sativum
Source: MapMan bin assignment (PLAZA 5.0)

Genes assigned to this bin (1):
- Asa1G01224

MapMan bin: RNA processing > RNA modification > pseudouridylation > tRNA pseudouridine synthase (TruD)
Identifier: 16.5.3.3
Parent bin: RNA processing > RNA modification > pseudouridylation
